phaeogem Schizocladia ischiensis: taurine biosynthesis I
Organism: Schizocladia ischiensis
3 reactions and 3 genes.

reaction | equation | compartment | EC | gene rule | PMID
L-Cysteine:oxygen oxidoreductase | dioxygen + L-cysteine => H+ + 3-sulfino-L-alanine | cytosol | - | (S_ischiensis_contig24_7470_1) or (S_ischiensis_contig55_15440_1) or (S_ischiensis_contig5_14081_1) | -
rxn01758 | 3-sulfino-L-alanine + H2O + NAD+ => L-cysteate + NADH + H+ | cytosol | - | - | -
hypotaurine:NAD+ oxidoreductase | hypotaurine + H2O + NAD+ => taurine + NADH + H+ | cytosol | - | - | -